Pathway: Cysteine and methionine metabolism - Bacteroides intestinalis
KEGG pathway bis00270
Organism: Bacteroides intestinalis (Prokaryotes > Bacteria > Bacteroidota > Bacteroides)
Projected from a reference pathway through KEGG orthologs, so not all of it need apply to this organism.
Class: Metabolism > Amino acid metabolism

Cysteine and methionine are sulfur-containing amino acids. Cysteine is synthesized from serine through different pathways in different organism groups. In bacteria and plants, cysteine is converted from serine (via acetylserine) by transfer of hydrogen sulfide. In animals, methionine-derived homocysteine is used as sulfur source and its condensation product with serine (cystathionine) is converted to cysteine. Cysteine is metabolized to pyruvate in multiple routes. Methionine is an essential amino acid, which animals cannot synthesize. In bacteria and plants, methionine is synthesized from aspartate. S-Adenosylmethionine (SAM), synthesized from methionine and ATP, is a methyl group donor in many important transfer reactions including DNA methylation for regulation of gene expression. SAM may also be used to regenerate methionine in the methionine salvage pathway.

## Cysteine biosynthesis, serine => cysteine (module M00021, complete in this genome)
1. L-Serine <=> O-Acetyl-L-serine. L-Serine + Acetyl-CoA <=> O-Acetyl-L-serine + CoA (R00586, EC 2.3.1.30). Catalysed by serine O-acetyltransferase: DXK01_018795, DXK01_005460.
2. O-Acetyl-L-serine + Hydrogen sulfide => L-Cysteine. O-Acetyl-L-serine + Hydrogen sulfide <=> L-Cysteine + Acetate (R00897, EC 2.5.1.47). Catalysed by cysteine synthase: cysK (DXK01_021480), cysK (DXK01_005465).

## Methionine biosynthesis, aspartate => homoserine => methionine (module M00017, partly present)
1. L-Aspartate => 4-Phospho-L-aspartate. ATP + L-Aspartate <=> ADP + 4-Phospho-L-aspartate (R00480, EC 2.7.2.4). Catalysed by aspartate kinase: DXK01_014030, DXK01_001880; bifunctional aspartokinase / homoserine dehydrogenase 1: thrA (DXK01_008535).
2. 4-Phospho-L-aspartate => L-Aspartate 4-semialdehyde. L-Aspartate 4-semialdehyde + Orthophosphate + NADP+ <=> 4-Phospho-L-aspartate + NADPH + H+ (R02291, EC 1.2.1.11). Catalysed by aspartate-semialdehyde dehydrogenase: DXK01_002770.
3. L-Aspartate 4-semialdehyde <=> L-Homoserine. L-Homoserine + NAD+ <=> L-Aspartate 4-semialdehyde + NADH + H+ (R01773, EC 1.1.1.3). Catalysed by bifunctional aspartokinase / homoserine dehydrogenase 1: thrA. Alternatively: L-Homoserine + NADP+ <=> L-Aspartate 4-semialdehyde + NADPH + H+ (R01775, EC 1.1.1.3). Catalysed by bifunctional aspartokinase / homoserine dehydrogenase 1: thrA.
4. L-Homoserine <=> O-Succinyl-L-homoserine. Succinyl-CoA + L-Homoserine <=> CoA + O-Succinyl-L-homoserine (R01777, EC 2.3.1.46). Catalysed by homoserine O-succinyltransferase/O-acetyltransferase: metA (DXK01_008415).
5. O-Succinyl-L-homoserine => L-Cystathionine. Reaction R03260. No gene is listed for this step.
6. From the product of step 3: L-Homoserine => O-Phospho-L-homoserine. Reaction R01771. No gene is listed for this step.
7. O-Phospho-L-homoserine => L-Cystathionine. Reaction R13363. No gene is listed for this step.
8. L-Cystathionine => L-Homocysteine. L-Cystathionine + H2O <=> L-Homocysteine + Ammonia + Pyruvate (R01286, EC 4.4.1.13). Catalysed by cysteine-S-conjugate beta-lyase: DXK01_013830, DXK01_009945.
9. L-Homocysteine => L-Methionine. 5-Methyltetrahydrofolate + L-Homocysteine <=> Tetrahydrofolate + L-Methionine (R00946, EC 2.1.1.13). Catalysed by 5-methyltetrahydrofolate--homocysteine methyltransferase: metH (DXK01_020145).

## Methionine degradation (module M00035, partly present)
1. L-Methionine => S-Adenosyl-L-methionine. Orthophosphate + Diphosphate + S-Adenosyl-L-methionine <=> ATP + L-Methionine + H2O (R00177, EC 2.5.1.6). Catalysed by S-adenosylmethionine synthetase: DXK01_005240.
2. S-Adenosyl-L-methionine => S-Adenosyl-L-homocysteine. S-Adenosyl-L-methionine + DNA cytosine <=> S-Adenosyl-L-homocysteine + 5-Methylcytosine in DNA (R04858, EC 2.1.1.37). Catalysed by DNA (cytosine-5)-methyltransferase 1: dcm (DXK01_006720), DXK01_006850, dcm (DXK01_007610), dcm (DXK01_013940).
3. S-Adenosyl-L-homocysteine => L-Homocysteine. S-Adenosyl-L-homocysteine + H2O <=> Adenosine + L-Homocysteine (R00192, EC 3.13.2.1). Catalysed by adenosylhomocysteinase: DXK01_006505.
4. L-Serine + L-Homocysteine => L-Cystathionine. Reaction R01290. No gene is listed for this step.

## Further reactions
  5'-Methylthioadenosine => 5-Methylthio-D-ribose. 5'-Methylthioadenosine + H2O <=> Adenine + 5-Methylthio-D-ribose (R01401, EC 3.2.2.9). Catalysed by adenosylhomocysteine nucleosidase: DXK01_011740.
  5'-Methylthioadenosine => S-Methyl-5-thio-D-ribose 1-phosphate. 5'-Methylthioadenosine + Orthophosphate <=> Adenine + S-Methyl-5-thio-D-ribose 1-phosphate (R01402, EC 2.4.2.28). Catalysed by purine-nucleoside/S-methyl-5'-thioadenosine phosphorylase / adenosine deaminase: pgeF (DXK01_010185).
  S-Adenosyl-L-homocysteine => S-Ribosyl-L-homocysteine. S-Adenosyl-L-homocysteine + H2O <=> S-Ribosyl-L-homocysteine + Adenine (R00194, EC 3.2.2.9). Catalysed by adenosylhomocysteine nucleosidase: DXK01_011740.
  Methanethiol => L-Methionine. O-Acetyl-L-homoserine + Methanethiol <=> L-Methionine + Acetate (R00651, EC 2.5.1.49). Catalysed by O-acetylhomoserine (thiol)-lyase: DXK01_020275, DXK01_021635.
  L-Homoserine => O-Acetyl-L-homoserine. Acetyl-CoA + L-Homoserine <=> CoA + O-Acetyl-L-homoserine (R01776, EC 2.3.1.31). Catalysed by homoserine O-succinyltransferase/O-acetyltransferase: metA.
  O-Acetyl-L-homoserine => L-Homocysteine. O-Acetyl-L-homoserine + Hydrogen sulfide <=> L-Homocysteine + Acetate (R01287, EC 2.5.1.49). Catalysed by O-acetylhomoserine (thiol)-lyase: DXK01_020275, DXK01_021635.
  O-Acetyl-L-homoserine => L-Homocysteine. O-Acetyl-L-homoserine + Thiosulfate + Thioredoxin + H+ <=> L-Homocysteine + Sulfite + Thioredoxin disulfide + Acetate (R02026). Catalysed by O-acetylhomoserine (thiol)-lyase: DXK01_020275, DXK01_021635.
  2-Oxobutanoate <=> (S)-2-Aminobutanoate. (S)-2-Aminobutanoate + 2-Oxoglutarate <=> 2-Oxobutanoate + L-Glutamate (R10991, EC 2.6.1.42). Catalysed by branched-chain amino acid aminotransferase: DXK01_001180.
  L-Cysteine <=> Pyruvate. L-Cysteine + H2O <=> Hydrogen sulfide + Pyruvate + Ammonia (R00782, EC 4.4.1.13). Catalysed by cysteine-S-conjugate beta-lyase: DXK01_013830, DXK01_009945.
  3-Sulfino-L-alanine <=> L-Alanine + Sulfur dioxide (R00863, EC 4.1.1.12). Catalysed by aspartate 4-decarboxylase: aspD (DXK01_019955).
  3-Sulfino-L-alanine => 3-Sulfinylpyruvate. 3-Sulfino-L-alanine + 2-Oxoglutarate <=> 3-Sulfinylpyruvate + L-Glutamate (R02619, EC 2.6.1.1). Catalysed by aspartate aminotransferase: DXK01_001665, DXK01_014800.
  L-Cysteine <=> Mercaptopyruvate. L-Cysteine + 2-Oxoglutarate <=> Mercaptopyruvate + Glutamate (R00896, EC 2.6.1.1). Catalysed by aspartate aminotransferase: DXK01_001665, DXK01_014800.
  L-Cysteate <=> 3-Sulfopyruvate. L-Cysteate + 2-Oxoglutarate <=> 3-Sulfopyruvate + L-Glutamate (R02433, EC 2.6.1.1). Catalysed by aspartate aminotransferase: DXK01_001665, DXK01_014800.
  L-Cystine => Thiocysteine. L-Cystine + H2O <=> Pyruvate + Ammonia + Thiocysteine (R02408, EC 4.4.1.13). Catalysed by cysteine-S-conjugate beta-lyase: DXK01_013830, DXK01_009945.
  L-Serine => Dehydroalanine. L-Serine <=> Dehydroalanine + H2O (R00590, EC 4.3.1.17). Catalysed by L-serine dehydratase: DXK01_012870.
  O-Phospho-L-serine <=> 3-Phosphonooxypyruvate. O-Phospho-L-serine + 2-Oxoglutarate <=> 3-Phosphonooxypyruvate + L-Glutamate (R04173, EC 2.6.1.52). Catalysed by phosphoserine aminotransferase: serC (DXK01_018290).
  3-Phosphonooxypyruvate <=> 3-Phospho-D-glycerate. 3-Phospho-D-glycerate + NAD+ <=> 3-Phosphonooxypyruvate + NADH + H+ (R01513, EC 1.1.1.95). Catalysed by D-3-phosphoglycerate dehydrogenase / 2-oxoglutarate reductase: DXK01_018285.
  O-Phospho-L-serine => L-Cysteine. O-Phospho-L-serine + Hydrogen sulfide <=> L-Cysteine + Orthophosphate (R07274, EC 2.5.1.47). Catalysed by cysteine synthase: cysK.
  L-Methionine S-oxide => L-Methionine. L-Methionine + Thioredoxin disulfide + H2O <=> L-Methionine S-oxide + Thioredoxin (R02025, EC 1.8.4.14). Catalysed by L-methionine (R)-S-oxide reductase: DXK01_010295.
  (2R)-3-Sulfolactate <=> 3-Sulfopyruvate. (2R)-3-Sulfolactate + NAD+ <=> 3-Sulfopyruvate + NADH + H+ (R07136, EC 1.1.1.37). Catalysed by malate dehydrogenase: mdh (DXK01_000960), DXK01_002065.

## Compounds on the reference map, across all species
S-Adenosyl-L-methionine; S-Adenosyl-L-homocysteine; Pyruvate; L-Alanine; L-Aspartate; Glutathione; Sulfate; L-Serine; L-Methionine; Sulfite; L-Cysteine; 2-Oxobutanoate; L-Homocysteine; 5'-Methylthioadenosine; 3-Phospho-D-glycerate; L-Homoserine; Hydrogen sulfide; Methanethiol; L-Aspartate 4-semialdehyde; L-Cystine; L-Cysteate; 3-Sulfino-L-alanine; D-Cysteine; Mercaptopyruvate; O-Acetyl-L-serine; O-Phospho-L-serine; O-Acetyl-L-homoserine; O-Phospho-L-homoserine; O-Succinyl-L-homoserine; S-Adenosylmethioninamine; 4-Methylthio-2-oxobutanoic acid; 1-Aminocyclopropane-1-carboxylate; L-Homocystine; Thiocysteine; Dehydroalanine; L-Cystathionine; (S)-2-Aminobutanoate; L-Methionine S-oxide; 4-Phospho-L-aspartate; 5-Methylthio-D-ribose; N-Formylmethionine; 3-Phosphonooxypyruvate; S-Inosyl-L-homocysteine; S-Ribosyl-L-homocysteine; S-Methyl-5-thio-D-ribose 1-phosphate; S-Methyl-5-thio-D-ribulose 1-phosphate; Nicotianamine; Aminoacyl-L-methionine; S-Glutathionyl-L-cysteine; 3-Sulfinylpyruvate; 3-Sulfopyruvate; 3-Mercaptolactate; S-Sulfo-L-cysteine; Ethylene; 3-(Methylthio)propanoate; Sulfur dioxide; 1-Deoxy-D-xylulose 5-phosphate; HSO3-; (S)-3-Sulfolactate; (2R)-3-Sulfolactate; 1,2-Dihydroxy-5-(methylthio)pent-1-en-3-one; 2,3-Diketo-5-methylthiopentyl-1-phosphate; 2-Hydroxy-3-keto-5-methylthiopentenyl-1-phosphate; N-Acyl-L-homoserine lactone; 5'-S-Methyl-5'-thioinosine; gamma-L-Glutamyl-L-2-aminobutyrate; Ophthalmate; S-Methyl-1-thio-D-xylulose 5-phosphate

## Modules complete in this genome
  Cysteine biosynthesis, serine => cysteine (M00021)

## Related pathways
  Glycolysis / Gluconeogenesis; Alanine, aspartate and glutamate metabolism; Glycine, serine and threonine metabolism; Valine, leucine and isoleucine biosynthesis; Taurine and hypotaurine metabolism; Glutathione metabolism; Pyruvate metabolism; Propanoate metabolism; Pantothenate and CoA biosynthesis; Terpenoid backbone biosynthesis; Sulfur metabolism
